A KEGG organism pathway
Organism: Bacillus wiedmannii (Prokaryotes > Bacteria > Bacilli > Bacillus)
Projected from a reference pathway through KEGG orthologs, so not all of it need apply to this organism.

[Reactions]
1-Hydroxymethylnaphthalene => 1-Naphthaldehyde. 1-Hydroxymethylnaphthalene + NAD+ <=> 1-Naphthaldehyde + NADH + H+ (R06917, EC 1.1.1.1). Catalysed by S-(hydroxymethyl)glutathione dehydrogenase / alcohol dehydrogenase: CT694_16570; acetaldehyde dehydrogenase / alcohol dehydrogenase: CT694_23480, CT694_31910; alcohol dehydrogenase, propanol-preferring: CT694_12030.
(2-Naphthyl)methanol => 2-Naphthaldehyde. (2-Naphthyl)methanol + NAD+ <=> 2-Naphthaldehyde + NADH + H+ (R06927, EC 1.1.1.1). Catalysed by S-(hydroxymethyl)glutathione dehydrogenase / alcohol dehydrogenase: CT694_16570; acetaldehyde dehydrogenase / alcohol dehydrogenase: CT694_23480, CT694_31910; alcohol dehydrogenase, propanol-preferring: CT694_12030.

This pathway is Naphthalene degradation - Bacillus wiedmannii.
KEGG pathway bwd00626
Class: Metabolism > Xenobiotics biodegradation and metabolism
